Pathway: Nucleotide excision repair - Caldichromatium japonicum
KEGG pathway cjap03420
Organism: Caldichromatium japonicum (Prokaryotes > Bacteria > other Gammaproteobacteria > Caldichromatium)
Projected from a reference pathway through KEGG orthologs, so not all of it need apply to this organism.
Class: Genetic Information Processing > Replication and repair

Nucleotide excision repair (NER) is a mechanism to recognize and repair bulky DNA damage caused by compounds, environmental carcinogens, and exposure to UV-light. In humans hereditary defects in the NER pathway are linked to at least three diseases: xeroderma pigmentosum (XP), Cockayne syndrome (CS), and trichothiodystrophy (TTD). The repair of damaged DNA involves at least 30 polypeptides within two different sub-pathways of NER known as transcription-coupled repair (TCR-NER) and global genome repair (GGR-NER). TCR refers to the expedited repair of lesions located in the actively transcribed strand of genes by RNA polymerase II (RNAP II). In GGR-NER the first step of damage recognition involves XPC-hHR23B complex together with XPE complex (in prokaryotes, uvrAB complex). The following steps of GGR-NER and TCR-NER are similar.

Genes:
GWK36_10195: transcription-repair coupling factor [K03723; EC 5.6.2.4]
uvrA (GWK36_12340): excinuclease ABC subunit UvrA [K03701]
uvrB (GWK36_00470): excinuclease ABC subunit UvrB [K03702]
uvrC (GWK36_06790): excinuclease ABC subunit UvrC [K03703]
uvrD (GWK36_00260): DNA helicase II [K03657; EC 5.6.2.4]
polA (GWK36_02145): DNA polymerase I [K02335; EC 2.7.7.7]
ligA (GWK36_08340): NAD-dependent DNA ligase LigA [K01972; EC 6.5.1.2]
